Molybdopterin biosynthesis in Acidianus sulfidivorans JP7

Class: Cofactor biosynthesis. Proteins placed by automatic annotation (unreviewed entries).

Member: GTP 3',8-cyclase (EC 4.1.99.22). Genes: moaA (DFR86_09155, A0A2U9INS1)
  GTP + AH2 + S-adenosyl-L-methionine = (8S)-3',8-cyclo-7,8-dihydroguanosine 5'-triphosphate + 5'-deoxyadenosine + L-methionine + A + H(+) [RHEA:49576]
Member: cyclic pyranopterin monophosphate synthase (EC 4.6.1.17). Genes: moaC (DFR86_05325, A0A2U9IM01)
  (8S)-3',8-cyclo-7,8-dihydroguanosine 5'-triphosphate = cyclic pyranopterin phosphate + diphosphate [RHEA:49580]
Other members. Genes: DFR86_03280 (A0A2U9IKY4)
